# Protein modification > phosphorylation > CMGC protein kinase superfamily > CDK protein kinase families

Organism: Allium sativum
Source: MapMan bin assignment (PLAZA 5.0)

Protein modification > phosphorylation > CMGC protein kinase superfamily > CDK protein kinase families > protein kinase (CDKA) (1):
Asa4G06413

Protein modification > phosphorylation > CMGC protein kinase superfamily > CDK protein kinase families > protein kinase (CDKB) (5):
Asa3G01429 Asa3G01435 Asa8G04636 Asa8G04638 Asa8G05070

Protein modification > phosphorylation > CMGC protein kinase superfamily > CDK protein kinase families > protein kinase (CDKD/CDK7) (2):
Asa1G04009 Asa4G04102

Protein modification > phosphorylation > CMGC protein kinase superfamily > CDK protein kinase families > protein kinase (CDKE/CDK8) (1):
Asa6G00528

Protein modification > phosphorylation > CMGC protein kinase superfamily > CDK protein kinase families > protein kinase (CDKF/CDK20) (1):
- Asa6G01703

Protein modification > phosphorylation > CMGC protein kinase superfamily > CDK protein kinase families > protein kinase (CDKG) (1):
Asa4G02248

Protein modification > phosphorylation > CMGC protein kinase superfamily > CDK protein kinase families > protein kinase (CDK9) (15):
- Asa8G04171
- Asa5G05993
- Asa1G00099
- Asa5G01113
- Asa7G00383
- Asa1G02511
- Asa7G04737
- Asa6G05545
- Asa4G03493
- Asa7G01806
- Asa4G00366
- Asa2G02632
- Asa5G02155
- Asa6G01791
- Asa6G04445

Identifier: 18.4.3.1
Parent bin: Protein modification > phosphorylation > CMGC protein kinase superfamily
Child terms with annotated genes: Protein modification > phosphorylation > CMGC protein kinase superfamily > CDK protein kinase families > protein kinase (CDKA) (1); Protein modification > phosphorylation > CMGC protein kinase superfamily > CDK protein kinase families > protein kinase (CDKB) (5); Protein modification > phosphorylation > CMGC protein kinase superfamily > CDK protein kinase families > protein kinase (CDKD/CDK7) (2); Protein modification > phosphorylation > CMGC protein kinase superfamily > CDK protein kinase families > protein kinase (CDKE/CDK8) (1); Protein modification > phosphorylation > CMGC protein kinase superfamily > CDK protein kinase families > protein kinase (CDKF/CDK20) (1); Protein modification > phosphorylation > CMGC protein kinase superfamily > CDK protein kinase families > protein kinase (CDKG) (1); Protein modification > phosphorylation > CMGC protein kinase superfamily > CDK protein kinase families > protein kinase (CDK9) (15)
